UDP-α-D-galacturonate biosynthesis I (from UDP-D-glucuronate)

Organism: Setaria italica
Source: SetariaCyc table of 20230103 (computationally predicted pathway/genome database)

Steps:
1. UDP-α-D-glucuronate => UDP-α-D-galacturonate (EC 5.1.3.6; UDP-GLUCURONATE-4-EPIMERASE-RXN)
   enzyme: UDP-glucuronate 4-epimerase, encoded by Seita.9G468700, Seita.1G347800, Seita.6G219700, Seita.4G045700, Seita.2G263800

Genes (5): Seita.9G468700, Seita.1G347800, Seita.6G219700, Seita.4G045700, Seita.2G263800

Identifier: PWY-4861
Synonyms: UDP-galacturonic acid biosynthesis; UDP-GalA biosynthesis; UDP-D-galacturonate biosynthesis I (from UDP-D-glucuronate)
Pathway class: UDP-sugar Biosynthesis
Evidence in the reference record: computational

Summary (from the reference record of this pathway):
General Information: Galacturonate (GalA) is a major sugar residue of plant polysaccharides and a minor component of some plant arabinogalactan proteins [PMID 8727785]. GalA is also found in various cell-surface polysaccharides of different Gram-negative and Gram-positive bacteria (for review, see [PMID 15563616]). The incorporation of GalA into those polysaccharides is performed by transfer of the GalA residue from its activated nucleotide-sugar form: UDP-α-D-galacturonate (UDP-GalA). This nucleotide sugar is formed through the conversion of UDP-α-D-glucuronate (UDP-GlcA) to UDP-GalA by a nucleotide-sugar 4-epimerase. For some plants, the UDP-α-D-glucuronate biosynthesis (from myo-inositol) leading to the formation of UDP-GlcA from myo-inositol was shown to be a major source of UDP-GalA. However, myo-inositol is not always a quantitatively important source of carbon for cell wall uronide and pentose units.
